CDP-diacylglycerol biosynthesis II

Organism: Marchantia polymorpha
Source: MpolymorphaCyc enzyme list, placed on PMN pathways by enzyme name (computationally predicted pathway/genome database)

Steps:
1. glycerone phosphate + NAD(P)H + H+ => sn-glycerol 3-phosphate + NAD(P)+ (EC 1.1.1.94; GLYC3PDEHYDROGBIOSYN-RXN)
   no enzyme is linked to this step in the database
2. an acyl-[acyl-carrier protein] + sn-glycerol 3-phosphate => a 2-lysophosphatidate + a soluble [acyl-carrier protein] (EC 2.3.1.15; RXN-10462)
   enzyme: acyl-acp:sn-glycerol-3-phosphate 1-O-acyltransferase, encoded by Mapoly0045s0098, Mapoly0074s0011, Mapoly0046s0032, Mapoly0044s0096, Mapoly0156s0003, Mapoly0005s0123, Mapoly0113s0056
3. a 2-lysophosphatidate + an acyl-[acyl-carrier protein] => a phosphatidate + a soluble [acyl-carrier protein] (EC 2.3.1.51; 1-ACYLGLYCEROL-3-P-ACYLTRANSFER-RXN)
   no enzyme is linked to this step in the database
4. CTP + a phosphatidate + H+ => a CDP-diacylglycerol + diphosphate (EC 2.7.7.41; CDPDIGLYSYN-RXN)
   enzyme: CTP:phosphatidate cytidyltransferase, encoded by Mapoly0019s0171, Mapoly0037s0028, Mapoly0041s0077

Genes (10): Mapoly0045s0098, Mapoly0074s0011, Mapoly0046s0032, Mapoly0044s0096, Mapoly0156s0003, Mapoly0005s0123, Mapoly0113s0056, Mapoly0019s0171, Mapoly0037s0028, Mapoly0041s0077

Identifier: PWY0-1319
Pathway class: CDP-diacylglycerol Biosynthesis
Part of: phosphatidylglycerol biosynthesis I (plastidic)
Linked pathways: glycerone phosphate -> glycolysis I (from glucose 6-phosphate); a CDP-diacylglycerol -> cardiolipin biosynthesis I -> phosphatidylserine and phosphatidylethanolamine biosynthesis I
Evidence in the reference record: experimental

Summary (from the reference record of this pathway):
This pathway occurs in the plastid. It supplies CDP-diacylglycerol for phosphatidylglycerol biosynthesis. Plastid envelop and thylakoid membranes are predominated by glycolipids. Phosphatidylglycerol is the the only phospholipid found in chloroplast thylakoids, and is critical for the structural and functional integrity of the thylakoid membranes. Note that this pathway is different from CDP-diacylglycerol biosynthesis I. For the two acyl transfer reactions, the acyl donors are acyl-ACP, not acyl-CoA. In this pathway, phosphatidylglycerol is assembled de novo from the newly synthesized fatty acids (acyl-ACPs) within the plastid. It is also referred as the prokaryotic pathway. In Arabidopsis, this pathway accounts for about 85% of phosphatidylglycerol in the plastid.
